Clusters of the STRING functional association network
Organism: Neurospora crassa OR74A

Mixed, incl. SAGA-type complex, and Negative cofactor 2 complex: NCU01457, ngf-1, NCU03793, NCU05096, NCU07174, NCU04614, NCU09208, NCU01196, NCU06405, NCU05054, NCU03885, NCU04459, NCU08579, NCU07579, NCU07349, NCU09498, Cip2, NCU09899, NCU07383, NCU04852, NCU02375, bdp-2, NCU06109, NCU05774, stk-18, NCU04320, NCU08853, NCU01097, NCU07992, NCU08525, NCU00852, NCU03138, NCU02172, NCU00577, NCU00941, ada-2, NCU09072, NCU02594, NCU02711, NCU06220, crf8-1, NCU12051, NCU16913, NCU16817, NCU08049, NCU16341
Mixed, incl. SAGA-type complex, and Ubiquitin specific protease, conserved site: NCU01457, ngf-1, NCU03793, NCU05096, NCU07174, NCU04614, NCU09208, NCU01196, NCU03885, NCU04459, NCU08579, NCU07579, NCU07349, NCU09498, NCU07383, NCU04852, NCU02375, bdp-2, NCU06109, NCU05774, stk-18, NCU04320, NCU08853, NCU07992, NCU08525, NCU03138, NCU02172, NCU00577, NCU00941, NCU09072, NCU02594, NCU02711, NCU06220, NCU12051, NCU16913, NCU16817, NCU16341
Mixed, incl. SAGA-type complex, and Ubiquitin specific protease, conserved site: NCU01457, ngf-1, NCU05096, NCU07174, NCU04614, NCU09208, NCU01196, NCU03885, NCU04459, NCU08579, NCU07579, NCU09498, NCU07383, NCU04852, NCU02375, bdp-2, NCU05774, stk-18, NCU04320, NCU08853, NCU07992, NCU08525, NCU03138, NCU02172, NCU00577, NCU00941, NCU09072, NCU02594, NCU02711, NCU06220, NCU12051, NCU16913
SAGA-type complex, and Ubiquitin specific protease, conserved site: NCU01457, ngf-1, NCU05096, NCU07174, NCU04614, NCU09208, NCU03885, NCU04459, NCU08579, NCU07579, NCU07383, NCU04852, NCU02375, bdp-2, stk-18, NCU04320, NCU08853, NCU07992, NCU08525, NCU03138, NCU02172, NCU00577, NCU00941, NCU02594, NCU02711, NCU16913
SAGA-type complex, and Fusaric acid resistance protein-like: NCU01457, ngf-1, NCU07174, NCU04614, NCU09208, NCU03885, NCU04459, NCU08579, NCU07579, NCU07383, NCU02375, bdp-2, stk-18, NCU04320, NCU08853, NCU07992, NCU03138, NCU00577, NCU00941, NCU02594, NCU16913
SAGA complex: ngf-1, NCU07174, NCU04614, NCU09208, NCU04459, NCU08579, NCU07579, NCU07383, NCU02375, bdp-2, stk-18, NCU04320, NCU08853, NCU07992, NCU03138, NCU00577
SAGA complex: ngf-1, NCU07174, NCU04459, NCU07579, NCU07383, NCU02375, bdp-2, stk-18, NCU04320, NCU07992, NCU03138
SAGA complex: NCU07174, NCU07579, NCU02375, bdp-2, stk-18, NCU07992
Negative cofactor 2 complex: NCU06405, NCU01097, ada-2, crf8-1, NCU08049
Glycosyl transferase, family 25, and Collagen chain trimerization: NCU05138, NCU04667, NCU01425, NCU09832, NCU09325
Mixed, incl. Transcription factor TFIIIC complex, and HTH APSES-type DNA-binding domain superfamily: NCU10911, NCU03355, ve-1, pp-1, NCU01260, Asm-1, NCU04278, NCU03552, NCU07246, NCU00197, NCU00019, efg1, NCU00310, NCU07553, NCU04986, NCU05909, NCU06920, NCU06919, NCU04927, NCU09576, NCU06398, NCU06339, NCU06256, NCU07592, NCU07587, NCU06186, NCU02775, NCU03266, NCU03158, NCU07430, NCU00556, NCU08537, NCU06173, NCU06907, NCU03787, NCU04375, NCU00646
Mixed, incl. Transcription factor TFIIIC complex, and HTH APSES-type DNA-binding domain superfamily: NCU10911, ve-1, pp-1, NCU01260, Asm-1, NCU04278, NCU03552, NCU07246, NCU00019, efg1, NCU00310, NCU07553, NCU04986, NCU05909, NCU06920, NCU06919, NCU04927, NCU09576, NCU06339, NCU06256, NCU07592, NCU07587, NCU02775, NCU03266, NCU03158, NCU07430, NCU00556, NCU06173, NCU06907, NCU03787, NCU00646
Mixed, incl. HTH APSES-type DNA-binding domain superfamily, and Velvet factor: NCU10911, ve-1, pp-1, Asm-1, NCU03552, NCU07246, NCU00019, efg1, NCU07553, NCU04927, NCU06339, NCU07592, NCU07587, NCU02775, NCU03266, NCU07430, NCU00556, NCU06173, NCU06907, NCU00646
Mixed, incl. HTH APSES-type DNA-binding domain superfamily, and Fork head domain: pp-1, NCU07246, NCU00019, NCU04927, NCU06339, NCU07587, NCU03266, NCU07430, NCU00556, NCU06173, NCU06907
Mixed, incl. Fork head domain, and Transcription factor, MADS-box: pp-1, NCU00019, NCU03266, NCU07430, NCU06173, NCU06907
HTH APSES-type DNA-binding domain superfamily, and Whi5 like: NCU07246, NCU04927, NCU06339, NCU07587, NCU00556
Mixed, incl. Velvet factor, and KilA/APSES-type HTH, DNA-binding: ve-1, Asm-1, NCU03552, efg1, NCU02775, NCU00646
Mixed, incl. Transcription factor TFIIIC complex, and Phosphoglycerate mutase family: NCU01260, NCU04278, NCU00310, NCU04986, NCU05909, NCU06920, NCU06919, NCU09576, NCU06256, NCU03787
Transcription factor TFIIIC complex: NCU01260, NCU00310, NCU04986, NCU06256, NCU03787
Mixed, incl. Calpain large subunit, domain III superfamily, and NACHT domain: NCU03355, NCU00197, NCU06186, NCU08537, NCU04375
Mixed, incl. DNA replication-dependent chromatin assembly, and Zinc finger, HIT-type: NCU03365, NCU01780, naf-2, hir-1, NCU07759, NCU09825, asf-1, rtt-106, NCU04328, cac-1, NCU07661, NCU00980, cac-2, NCU02565, chz-1, NCU11000
Mixed, incl. DNA replication-dependent chromatin assembly, and Formation of Senescence-Associated Heterochromatin Foci (SAHF): NCU03365, naf-2, hir-1, NCU09825, asf-1, rtt-106, cac-1, NCU00980, cac-2, chz-1, NCU11000
Formation of Senescence-Associated Heterochromatin Foci (SAHF), and CAF-1 complex: hir-1, asf-1, cac-1, cac-2, NCU11000
Formation of the ternary complex, and subsequently, the 43S complex: NCU08496, NCU04064, NCU09539, NCU06915, NCU07922, NCU08296, NCU07825, NCU02182, cnxG, NCU02951
Mixed, incl. Exonuclease, RNase T/DNA polymerase III, and TatD related DNase: asa-1, NCU03538, par-1, NCU08945, NCU03682, svf-1, NCU05036, NCU00426, NCU00030, NCU00345, NCU00232, oxr1, NCU08688, NCU05309, NCU08022, NCU10059, NCU02119, par-2, NCU02961, NCU02913, NCU02531, NCU08705, NCU16377, NCU16472
Mixed, incl. Exonuclease, RNase T/DNA polymerase III, and NACHT domain: asa-1, par-1, NCU08945, NCU05036, NCU00345, NCU08688, NCU08022, NCU10059, par-2, NCU02961, NCU02913, NCU02531, NCU08705, NCU16377, NCU16472
Exonuclease, RNase T/DNA polymerase III, and NACHT domain: par-1, NCU08945, NCU05036, NCU10059, par-2, NCU02961, NCU02913, NCU08705, NCU16377, NCU16472
Exonuclease domain in DNA-polymerase alpha and epsilon chain, ribonuclease T and other exonucleases, and Oxidoreductase family, C-terminal alpha/beta domain: NCU10059, NCU02961, NCU02913, NCU16377, NCU16472
PAN complex, and RNA exonuclease REXO1/REXO3/REXO4-like: par-1, NCU08945, NCU05036, par-2, NCU08705
Mixed, incl. ASTRA complex, and Telomere maintenance via telomerase: asa-1, NCU00345, NCU08688, NCU08022, NCU02531
Mixed, incl. Ribosomal protein S8, and Ribosomal protein S13: NCU09539, NCU07922, NCU08296, NCU02182, NCU02951
tRNA 3-trailer cleavage, endonucleolytic, and DNA catabolic process: NCU03538, NCU00426, NCU00030, NCU00232, NCU02119
Mixed, incl. Protein kinase CK2 complex, and Cupin-like domain 8: NCU10760, NCU03016, NCU06765, NCU02972, NCU07419, NCU05536, NCU08957, NCU06265, NCU00735, ckb-2, ckb-1, cka, NCU00285, NCU17104, bdp-3, NCU02606
Protein kinase CK2 complex: NCU05536, NCU00735, ckb-2, ckb-1, cka
Cupin-like domain 8, and NET domain: NCU10760, NCU03016, NCU06765, NCU07419, NCU17104, bdp-3
Mostly uncharacterized, incl. Slm1, PH domain, and Formin, GTPase-binding domain: NCU10916, NCU01807, NCU03554, NCU06425, NCU03886, NCU05987, NCU08984, NCU04765, NCU04255, NCU05266, NCU03088, NCU02177
Mixed, incl. Forkhead associated domain, and Kinesins: NCU10916, NCU03554, NCU06425, NCU04765, NCU04255, NCU03088
Mixed, incl. Slm1, PH domain, and Formin, GTPase-binding domain: NCU01807, NCU03886, NCU05987, NCU05266, NCU02177
Mixed, incl. Small GTPase mediated signal transduction, and Dbl homology (DH) domain: NCU11215, NCU10282, Pkc, stk-23, rdi-1, rac-1, NCU03852, rho-1, vel, stk-4, NCU02244, cdc24, NCU06148, NCU05493, NCU06513, bud3, rho-2, NCU06593, NCU07855, NCU08511, NCU02120, Rsp, krev-1, NCU00553, NCU00897, amyc, NCU02952, rgf1, rho-3, cdc42, NCU00196, bud4, NCU10659, NCU01355, NCU07688, NCU10647, rho-4, NCU03346, rgf3, NCU09758, NCU09492, NCU16330, NCU03264
Mixed, incl. Small GTPase mediated signal transduction, and Dbl homology (DH) domain: NCU10282, Pkc, stk-23, rdi-1, rac-1, NCU03852, rho-1, vel, stk-4, cdc24, NCU06148, NCU05493, NCU06513, bud3, rho-2, NCU06593, NCU08511, Rsp, krev-1, NCU00553, amyc, NCU02952, rgf1, rho-3, cdc42, NCU00196, bud4, NCU10659, NCU01355, NCU07688, NCU10647, rho-4, NCU03346, rgf3, NCU09758, NCU09492, NCU16330, NCU03264
